Other types of O-glycan biosynthesis - Aurantimicrobium minutum
KEGG pathway amin00514
Organism: Aurantimicrobium minutum (Prokaryotes > Bacteria > Actinomycetota > Aurantimicrobium)
Projected from a reference pathway through KEGG orthologs, so not all of it need apply to this organism.
Only part of this genome's gene assignments is listed here.
Class: Metabolism > Glycan biosynthesis and metabolism

[Reactions]
Dolichyl phosphate D-mannose + [Protein]-L-serine <=> Dolichyl phosphate + G13027 (R07620, EC 2.4.1.109). Catalysed by dolichyl-phosphate-mannose-protein mannosyltransferase: AUMI_110080.
